D-gluconate degradation in Urocolius indicus

Class: Carbohydrate acid metabolism. Proteins placed by automatic annotation (unreviewed entries).

Member: gluconokinase (EC 2.7.1.12). Genes: Idnk (UROIND_R05649, A0A852L3R0)
  D-gluconate + ATP = 6-phospho-D-gluconate + ADP + H(+) [RHEA:19433]
